# Phytohormone action > auxin > perception and signal transduction > signal mediator (ARF7/ARF19)

Organism: Erigeron canadensis
Source: MapMan bin assignment (PLAZA 5.0)

Genes assigned to this bin (3):
- ECA240G3095
- ECA234G2051
- ECA240G1933

Identifier: 11.2.2.4
Parent bin: Phytohormone action > auxin > perception and signal transduction
